Organism: Brassica oleracea
Source: MapMan bin assignment (PLAZA 5.0)

Genes assigned to this bin (1):
- BolC3t19336H

MapMan bin: Carbohydrate metabolism > nucleotide sugar biosynthesis > GDP-D-mannose biosynthesis > GDP-D-mannose pyrophosphohydrolase (NUDT9)
Identifier: 3.13.1.3
Parent bin: Carbohydrate metabolism > nucleotide sugar biosynthesis > GDP-D-mannose biosynthesis
